NAD(+) biosynthesis in Lacticaseibacillus pantheris DSM 15945 = JCM 12539 = NBRC 106106

Class: Cofactor biosynthesis. Proteins placed by automatic annotation (unreviewed entries).

Sub-pathway: nicotinate D-ribonucleotide from nicotinate
Step 1 of 1: nicotinate phosphoribosyltransferase (EC 6.3.4.21). Genes: FC50_GL000754 (A0A0R1TZ74), FC50_GL000585 (A0A0R1TZJ2)
  5-phospho-alpha-D-ribose 1-diphosphate + nicotinate + ATP + H2O = nicotinate beta-D-ribonucleotide + ADP + phosphate + diphosphate [RHEA:36163]

Sub-pathway: deamido-NAD(+) from nicotinate D-ribonucleotide
Step 1 of 1: nicotinate-nucleotide adenylyltransferase (EC 2.7.7.18). Genes: nadD (FC50_GL000525, A0A0R1U0P0)
  nicotinate beta-D-ribonucleotide + ATP + H(+) = deamido-NAD(+) + diphosphate [RHEA:22860]

Sub-pathway: NAD(+) from deamido-NAD(+) (ammonia route)
Step 1 of 1: NAD(+) synthase (EC 6.3.1.5). Genes: nadE (FC50_GL000755, A0A0R1U4Y7)
  deamido-NAD(+) + NH4(+) + ATP = AMP + diphosphate + NAD(+) + H(+) [RHEA:21188]
